A KEGG organism pathway
Organism: Gordonia iterans (Prokaryotes > Bacteria > Actinomycetota > Gordonia)
Genes are placed on KEGG's reference pathway by orthology. The organism may not use every step.

[Reactions]
L-Glutamate => L-Glutamyl-tRNA(Glu). tRNA(Glu) + L-Glutamate + ATP <=> L-Glutamyl-tRNA(Glu) + Diphosphate + AMP (R05578, EC 6.1.1.17). Catalysed by glutamyl-tRNA synthetase: C6V83_02545, C6V83_14160.

[Other genes on the map]
C6V83_01545: tRNA-Ala [K14218]
C6V83_05265: tRNA-Ala [K14218]
C6V83_15105: tRNA-Ala [K14218]
C6V83_02480: tRNA-Arg [K14219]
C6V83_04930: tRNA-Arg [K14219]
C6V83_07495: tRNA-Arg [K14219]
C6V83_08555: tRNA-Arg [K14219]
C6V83_13455: tRNA-Asn [K14220]
C6V83_04640: tRNA-Asp [K14221]
C6V83_04650: tRNA-Asp [K14221]
C6V83_09925: tRNA-Cys [K14222]
C6V83_09940: tRNA-Cys [K14222]
C6V83_13355: tRNA-Cys [K14222]
C6V83_05655: tRNA-Gln [K14223]
C6V83_14155: tRNA-Gln [K14223]
C6V83_04635: tRNA-Glu [K14224]
C6V83_14145: tRNA-Glu [K14224]
C6V83_14150: tRNA-Glu [K14224]
C6V83_03100: tRNA-Gly [K14225]
C6V83_08685: tRNA-Gly [K14225]
C6V83_09920: tRNA-Gly [K14225]
C6V83_09935: tRNA-Gly [K14225]
C6V83_08395: tRNA-His [K14226]
C6V83_01540: tRNA-Ile [K14227]
C6V83_01650: tRNA-Leu [K14228]
C6V83_06020: tRNA-Leu [K14228]
C6V83_07990: tRNA-Leu [K14228]
C6V83_11585: tRNA-Leu [K14228]
C6V83_12365: tRNA-Leu [K14228]
C6V83_04625: tRNA-Lys [K14229]
C6V83_08120: tRNA-Lys [K14229]
C6V83_13510: tRNA-Met [K14230]
C6V83_15345: tRNA-Met [K14230]
C6V83_16785: tRNA-Met [K14230]
C6V83_04645: tRNA-Phe [K14231]
C6V83_02815: tRNA-Pro [K14232]
C6V83_08690: tRNA-Pro [K14232]
C6V83_11960: tRNA-Pro [K14232]
C6V83_02325: tRNA-Ser [K14233]
C6V83_02475: tRNA-Ser [K14233]
C6V83_02520: tRNA-Ser [K14233]
C6V83_02640: tRNA-Ser [K14233]
C6V83_16790: tRNA-Thr [K14234]
C6V83_17365: tRNA-Thr [K14234]
C6V83_17960: tRNA-Thr [K14234]
C6V83_16715: tRNA-Trp [K14235]
C6V83_16795: tRNA-Tyr [K14236]
C6V83_09915: tRNA-Val [K14237]
C6V83_09930: tRNA-Val [K14237]
C6V83_09945: tRNA-Val [K14237]
C6V83_13325: tRNA-Val [K14237]
C6V83_14355: Asp-tRNA(Asn)/Glu-tRNA(Gln) amidotransferase GatCAB subunit
C6V83_14315: Asp-tRNA(Asn)/Glu-tRNA(Gln) amidotransferase GatCAB subunit
C6V83_14360: Asp-tRNA(Asn)/Glu-tRNA(Gln) amidotransferase GatCAB subunit

The pathway described above: Aminoacyl-tRNA biosynthesis - Gordonia iterans
KEGG pathway git00970
Class: Genetic Information Processing > Translation
